# Propanoate metabolism - Polynucleobacter necessarius
KEGG pathway pne00640
Organism: Polynucleobacter necessarius (Prokaryotes > Bacteria > Betaproteobacteria > Polynucleobacter)
Genes are placed on KEGG's reference pathway by orthology. The organism may not use every step.
Only part of this genome's gene assignments is listed here.
Class: Metabolism > Carbohydrate metabolism

Propanoyl-CoA metabolism, propanoyl-CoA => succinyl-CoA (module M00741, partly present)
1) Propanoyl-CoA => (S)-Methylmalonyl-CoA. ATP + Propanoyl-CoA + HCO3- <=> ADP + Orthophosphate + (S)-Methylmalonyl-CoA (R01859, EC 6.4.1.3). Catalysed by propionyl-CoA carboxylase alpha subunit: Pnec_0929; propionyl-CoA carboxylase beta subunit: Pnec_0930.
2) (S)-Methylmalonyl-CoA <=> (R)-Methylmalonyl-CoA. Reaction R02765.
3) (R)-Methylmalonyl-CoA <=> Succinyl-CoA (R00833, EC 5.4.99.2). Catalysed by methylmalonyl-CoA mutase: Pnec_0932.

Further reactions
- Propenoyl-CoA <=> 3-Hydroxypropionyl-CoA. 3-Hydroxypropionyl-CoA <=> Propenoyl-CoA + H2O (R03045, EC 4.2.1.17). Catalysed by enoyl-CoA hydratase: Pnec_0166.
- (Z)-But-2-ene-1,2,3-tricarboxylate <=> (2S,3R)-3-Hydroxybutane-1,2,3-tricarboxylate. (2S,3R)-3-Hydroxybutane-1,2,3-tricarboxylate <=> (Z)-But-2-ene-1,2,3-tricarboxylate + H2O (R04425, EC 4.2.1.99). Catalysed by aconitate hydratase 2 / 2-methylisocitrate dehydratase: Pnec_0900.
- Propanoyl-CoA <=> Propionyladenylate. Propionyladenylate + CoA <=> AMP + Propanoyl-CoA (R00926, EC 6.2.1.1, 6.2.1.17). Catalysed by acetyl-CoA synthetase: Pnec_0756; propionyl-CoA synthetase: Pnec_0847.
- Propionyladenylate <=> Propanoate. ATP + Propanoate <=> Diphosphate + Propionyladenylate (R01354, EC 6.2.1.1, 6.2.1.17). Catalysed by acetyl-CoA synthetase: Pnec_0756; propionyl-CoA synthetase: Pnec_0847.
- Enzyme N6-(dihydrolipoyl)lysine => Enzyme N6-(lipoyl)lysine. Enzyme N6-(dihydrolipoyl)lysine + NAD+ <=> Enzyme N6-(lipoyl)lysine + NADH + H+ (R07618, EC 1.8.1.4). Catalysed by dihydrolipoyl dehydrogenase: Pnec_0996, Pnec_1086.
- Acetyl-CoA => Malonyl-CoA. ATP + Acetyl-CoA + HCO3- <=> ADP + Orthophosphate + Malonyl-CoA (R00742, EC 6.4.1.2). Catalysed by acetyl-CoA carboxylase, biotin carboxylase subunit: Pnec_0229; acetyl-CoA carboxylase carboxyl transferase subunit alpha: Pnec_0978; acetyl-CoA carboxylase carboxyl transferase subunit beta: Pnec_1047; acetyl-CoA carboxylase biotin carboxyl carrier protein: Pnec_0230.
- Malonyl-CoA => Acetyl-CoA. Malonyl-CoA <=> Acetyl-CoA + CO2 (R00233, EC 4.1.1.9). Catalysed by malonyl-CoA decarboxylase: Pnec_1228.
- Succinate <=> Succinyl-CoA. ATP + Succinate + CoA <=> ADP + Orthophosphate + Succinyl-CoA (R00405, EC 6.2.1.5). Catalysed by succinyl-CoA synthetase alpha subunit: Pnec_1546; succinyl-CoA synthetase beta subunit: Pnec_1547.
